AMP biosynthesis via de novo pathway in Lactobacillus ultunensis DSM 16047

Class: Purine metabolism. Proteins placed by automatic annotation (unreviewed entries).

Sub-pathway: AMP from IMP
Step 1 of 2: adenylosuccinate synthase (EC 6.3.4.4). Genes: purA (HMPREF0548_1456, C2EP60)
  IMP + L-aspartate + GTP = N(6)-(1,2-dicarboxyethyl)-AMP + GDP + phosphate + 2 H(+) [RHEA:15753]
Step 2 of 2: adenylosuccinate lyase (EC 4.3.2.2). Genes: purB (HMPREF0548_1457, C2EP61)
  N(6)-(1,2-dicarboxyethyl)-AMP = fumarate + AMP [RHEA:16853]
  (2S)-2-[5-amino-1-(5-phospho-beta-D-ribosyl)imidazole-4-carboxamido]succinate = 5-amino-1-(5-phospho-beta-D-ribosyl)imidazole-4-carboxamide + fumarate [RHEA:23920]
